AMP biosynthesis via de novo pathway in Sphingomonas gilva

Class: Purine metabolism. Proteins placed by automatic annotation (unreviewed entries).

Sub-pathway: AMP from IMP
Step 1 of 2: adenylosuccinate synthase (EC 6.3.4.4). Genes: purA (D1610_07755, A0A396RP83)
  IMP + L-aspartate + GTP = N(6)-(1,2-dicarboxyethyl)-AMP + GDP + phosphate + 2 H(+) [RHEA:15753]
Step 2 of 2: adenylosuccinate lyase (EC 4.3.2.2). Genes: D1610_14435 (A0A396RK75)
  (2S)-2-[5-amino-1-(5-phospho-beta-D-ribosyl)imidazole-4-carboxamido]succinate = 5-amino-1-(5-phospho-beta-D-ribosyl)imidazole-4-carboxamide + fumarate [RHEA:23920]
  N(6)-(1,2-dicarboxyethyl)-AMP = fumarate + AMP [RHEA:16853]
